Xylene degradation - Pendulispora albinea
KEGG pathway palj00622
Organism: Pendulispora albinea (Prokaryotes > Bacteria > Myxococcota > Pendulispora)
The steps and any description are KEGG's general ones. This genome's genes are matched to them by orthology.
Only part of this genome's gene assignments is listed here.
Class: Metabolism > Xenobiotics biodegradation and metabolism

Reactions
* p-Tolualdehyde => Toluate. p-Tolualdehyde + NADP+ + H2O <=> Toluate + NADPH + H+ (R05289, EC 1.2.1.28). Catalysed by benzaldehyde dehydrogenase (NAD): LZC94_17065.
* 2-Methylbenzaldehyde => o-Toluate. 2-Methylbenzaldehyde + NADP+ + H2O <=> o-Toluate + NADPH + H+ (R05663, EC 1.2.1.28). Catalysed by benzaldehyde dehydrogenase (NAD): LZC94_17065.
* 3-Methylbenzaldehyde => m-Methylbenzoate. 3-Methylbenzaldehyde + NADP+ + H2O <=> m-Methylbenzoate + NADPH + H+ (R05664, EC 1.2.1.28). Catalysed by benzaldehyde dehydrogenase (NAD): LZC94_17065.
